Pathway: Butanoate metabolism - Acetobacter aceti
KEGG pathway aace00650
Organism: Acetobacter aceti (Prokaryotes > Bacteria > Alphaproteobacteria > Acetobacter)
Derived from the reference map by orthology, which does not show that the pathway is active here.
Class: Metabolism > Carbohydrate metabolism

GABA (gamma-Aminobutyrate) shunt (module M00027, partly present)
(1) L-Glutamate => 4-Aminobutanoate. Reaction R00261. No gene is listed for this step.
(2) 4-Aminobutanoate <=> Succinate semialdehyde. 4-Aminobutanoate + 2-Oxoglutarate <=> Succinate semialdehyde + L-Glutamate (R01648, EC 2.6.1.19). Catalysed by 4-aminobutyrate aminotransferase / (S)-3-amino-2-methylpropionate transaminase / 5-aminovalerate transaminase: A0U92_01500.
(3) Succinate semialdehyde => Succinate. Succinate semialdehyde + NAD+ + H2O <=> Succinate + NADH + H+ (R00713, EC 1.2.1.16). Catalysed by succinate-semialdehyde dehydrogenase / glutarate-semialdehyde dehydrogenase: A0U92_05835, gabD (A0U92_01690), A0U92_00640. Alternatively: Succinate semialdehyde + NADP+ + H2O <=> Succinate + NADPH + H+ (R00714, EC 1.2.1.16, 1.2.1.79). Catalysed by succinate-semialdehyde dehydrogenase / glutarate-semialdehyde dehydrogenase: A0U92_05835, gabD, A0U92_00640.

Further reactions
* Acetoacetate <=> (R)-3-Hydroxybutanoate. (R)-3-Hydroxybutanoate + NAD+ <=> Acetoacetate + NADH + H+ (R01361, EC 1.1.1.30). Catalysed by 3-hydroxybutyrate dehydrogenase: A0U92_10115.
* Succinate <=> Fumarate. Quinone + Succinate <=> Hydroquinone + Fumarate (R02164, EC 1.3.5.1). Catalysed by succinate dehydrogenase flavoprotein subunit: A0U92_13420; succinate dehydrogenase iron-sulfur subunit: A0U92_13425; succinate dehydrogenase cytochrome b subunit: A0U92_13410; succinate dehydrogenase membrane anchor subunit: A0U92_13415.
* Pyruvate => (S)-2-Acetolactate. (S)-2-Acetolactate + CO2 <=> 2 Pyruvate (R00226, EC 2.2.1.6). Catalysed by acetolactate synthase I/II/III large subunit: A0U92_01370, A0U92_13865; acetolactate synthase I/III small subunit: A0U92_01375.
* (R)-Acetoin <=> (R,R)-Butane-2,3-diol. (R,R)-Butane-2,3-diol + NAD+ <=> (R)-Acetoin + NADH + H+ (R02946, EC 1.1.1.4). Catalysed by meso-butanediol dehydrogenase / (S,S)-butanediol dehydrogenase / diacetyl reductase: A0U92_13080.
* Diacetyl => (R)-Acetoin. (R)-Acetoin + NAD+ <=> Diacetyl + NADH + H+ (R02855, EC 1.1.1.303). Catalysed by meso-butanediol dehydrogenase / (S,S)-butanediol dehydrogenase / diacetyl reductase: A0U92_13080.
* Diacetyl => (S)-Acetoin. Diacetyl + NADH + H+ <=> (S)-Acetoin + NAD+ (R09078, EC 1.1.1.304). Catalysed by meso-butanediol dehydrogenase / (S,S)-butanediol dehydrogenase / diacetyl reductase: A0U92_13080.
* (S)-Acetoin <=> (S,S)-Butane-2,3-diol. (S,S)-Butane-2,3-diol + NAD+ <=> (S)-Acetoin + NADH + H+ (R03707, EC 1.1.1.76). Catalysed by meso-butanediol dehydrogenase / (S,S)-butanediol dehydrogenase / diacetyl reductase: A0U92_13080.
* Succinyl-CoA <=> Succinate. Succinyl-CoA + Acetate <=> Acetyl-CoA + Succinate (R10343, EC 2.8.3.18). Catalysed by succinyl-CoA:acetate CoA-transferase: A0U92_08990.
* meso-2,3-Butanediol <=> (R)-Acetoin. meso-2,3-Butanediol + NAD+ <=> (R)-Acetoin + NADH + H+ (R10505, EC 1.1.1.-). Catalysed by meso-butanediol dehydrogenase / (S,S)-butanediol dehydrogenase / diacetyl reductase: A0U92_13080.
